MapMan bin: Enzyme classification > EC_5 isomerases > EC_5.3 intramolecular oxidoreductase
Species: Beta vulgaris
Database: MapMan bin assignment (PLAZA 5.0)
Identifier: 50.5.3
Parent bin: Enzyme classification > EC_5 isomerases

Genes assigned to this bin (2):
- EL10Ac8g18262
- EL10Ac4g09672
